One subsystem of EMBL GEMs Amantichitinum ursilacus IGB 41, a genome-scale metabolic model of Amantichitinum ursilacus IGB 41: 3 reactions and 2 genes.
The model file names no subsystems; reactions are grouped by the subsystem or pathway that their identifiers have in BiGG, VMH, KEGG or MetaCyc, so a group may be only a fragment of its pathway.

1. Betaine-aldehyde dehydrogenase, EC 1.2.1.8
   Betaine aldehyde + H2O + NAD+ → Glycine betaine + 2 H+ + NADH  (cytosol)

2. L-cysteine, EC 4.2.1.22
   Hydrogen sulfide + L-Serine → L-Cysteine + H2O  (cytosol)
   Genes: WP_053935957.1

3. SER AL, EC 4.3.1.19
   L-Serine → H+ + Pyruvate + Ammonia  (cytosol)
   Genes: WP_053938326.1

Genes: WP_053935957.1, WP_053938326.1

Subsystem: Glycine, serine and threonine metabolism